MapMan bin: RNA processing > pre-RNA splicing > U2-type-intron-specific major spliceosome > U2 small nuclear ribonucleoprotein particle (snRNP) > pre-mRNA splicing factor (SFPS/DRT111)
Species: Lotus japonicus
Database: MapMan bin assignment (MapMan store resource 543)
Identifier: 16.1.1.2.7
Parent bin: RNA processing > pre-RNA splicing > U2-type-intron-specific major spliceosome > U2 small nuclear ribonucleoprotein particle (snRNP)

Genes assigned to this bin (1):
- lotjagi4g1v0086400
